Glucosinolate biosynthesis in Erythrobacter mangrovi
Subsystem of 2739433.3 (emmamglass/ProbioticsAndWomensHealth), a genome-scale metabolic model of Erythrobacter mangrovi. It holds 6 reactions and 1 gene.
The model file names no subsystems; reactions are grouped by the subsystem or pathway that their identifiers have in BiGG, VMH, KEGG or MetaCyc, so a group may be only a fragment of its pathway.
Identifiers like emv:HQR01_14695 are KEGG genes, often of other species, which seem to stand in for this genome's matching genes.

1. 2-(2'-methylthio)ethylmalate hydroxymutase, EC 5.4.4.-
   2-(2'-Methylthio)ethylmalate <=> 3-(2'-Methylthio)ethylmalate  (cytosol)
   Genes: emv:HQR01_14695

2. 2-(3'-methylthio)heptylmalate hydroxymutase, EC 5.4.4.-
   2-(7'-Methylthio)heptylmalate <=> 3-(7'-Methylthio)heptylmalate  (cytosol)
   Genes: emv:HQR01_14695

3. 2-(3'-methylthio)butylmalate hydroxymutase, EC 5.4.4.-
   2-(4'-Methylthio)butylmalate <=> 3-(4'-Methylthio)butylmalate  (cytosol)
   Genes: emv:HQR01_14695

4. 2-(3'-methylthio)pentylmalate hydroxymutase, EC 5.4.4.-
   2-(5'-Methylthio)pentylmalate <=> 3-(5'-Methylthio)pentylmalate  (cytosol)
   Genes: emv:HQR01_14695

5. 2-(3'-methylthio)hexylmalate hydroxymutase, EC 5.4.4.-
   2-(6'-Methylthio)hexylmalate <=> 3-(6'-Methylthio)hexylmalate  (cytosol)
   Genes: emv:HQR01_14695

6. 2-(3'-methylthio)propylmalate hydroxymutase, EC 5.4.4.-
   2-(3'-Methylthio)propylmalate <=> 3-(3'-Methylthio)propylmalate  (cytosol)
   Genes: emv:HQR01_14695